A6IS90
Organism: Rattus norvegicus (translated from human by orthology)
Identifier: A6IS90

Regulation collected from pathway and interaction resources:
- Bmpr2 acts on A6IS90 [HPRD, PhosphoPoint; PMID 15188402]
- A0A0G2JSI8 regulates transcription of A6IS90 [HTRIdb; PMID 20610535]
- Binding partners, no direction known: A6IBA3 [HINT, HPRD, IntAct, SPIKE; PMID 33961781, 15231747, 16189514, 19060904]; Lsm11 [HINT, HPRD; PMID 12975319, 32029631]